Biosynthesis of unsaturated fatty acids - Flavobacterium humidisoli
KEGG pathway fhu01040
Organism: Flavobacterium humidisoli (Prokaryotes > Bacteria > Bacteroidota > Flavobacterium)
The steps and any description are KEGG's general ones. This genome's genes are matched to them by orthology.
Class: Metabolism > Lipid metabolism

[Reactions]
(6Z,9Z,12Z,15Z,18Z,21Z)-Tetracosahexaenoyl-CoA => (2E,6Z,9Z,12Z,15Z,18Z,21Z)-Tetracosaheptaenoyl-CoA. (6Z,9Z,12Z,15Z,18Z,21Z)-Tetracosahexaenoyl-CoA + Oxygen <=> (2E,6Z,9Z,12Z,15Z,18Z,21Z)-Tetracosaheptaenoyl-CoA + Hydrogen peroxide (R07934, EC 1.3.3.6). Catalysed by acyl-CoA oxidase: M0M44_15345.
(6Z,9Z,12Z,15Z,18Z)-Tetracosapentaenoyl-CoA => (2E,6Z,9Z,12Z,15Z,18Z)-Tetracosahexaenoyl-CoA. (6Z,9Z,12Z,15Z,18Z)-Tetracosapentaenoyl-CoA + Oxygen <=> (2E,6Z,9Z,12Z,15Z,18Z)-Tetracosahexaenoyl-CoA + Hydrogen peroxide (R07950, EC 1.3.3.6). Catalysed by acyl-CoA oxidase: M0M44_15345.
Octadecanoyl-[acyl-carrier protein] => Oleoyl-[acyl-carrier protein]. Octadecanoyl-[acyl-carrier protein] + 2 Reduced ferredoxin + Oxygen + 2 H+ <=> Oleoyl-[acyl-carrier protein] + 2 Oxidized ferredoxin + 2 H2O (R03370, EC 1.14.19.2). Catalysed by acyl-[acyl-carrier protein] desaturase: M0M44_05005.
